Organism: Sporothrix schenckii ATCC 58251. Proteins placed by automatic annotation (unreviewed entries).

Member: glycogen(starch) synthase (EC 2.4.1.11). Genes: HMPREF1624_00037 (U7Q1K6)
  [(1->4)-alpha-D-glucosyl](n) + UDP-alpha-D-glucose = [(1->4)-alpha-D-glucosyl](n+1) + UDP + H(+) [RHEA:18549]
Other members. Genes: HMPREF1624_08513 (U7PJX8), HMPREF1624_03998 (U7PT36)

Pathway: glycogen biosynthesis (glycan biosynthesis) in Sporothrix schenckii ATCC 58251.
